# Meiosis - yeast - Encephalitozoon intestinalis
KEGG pathway ein04113
Organism: Encephalitozoon intestinalis (Eukaryotes > Fungi > Fungi incertae sedis > Microsporidia)
Derived from the reference map by orthology, which does not show that the pathway is active here.
Only part of this genome's gene assignments is listed here.
Class: Cellular Processes > Cell growth and death

Genes:
Eint_091200: putative protein phosphatase [K03456]
Eint_040640: Ser/Thr protein phosphatase 2A [K04382; EC 3.1.3.16]
Eint_041090: DNA topoisomerase VI subunit A [K10878]
